Organism: Lynx canadensis. Proteins placed by automatic annotation (unreviewed entries).

Sub-pathway: thiamine diphosphate from thiamine
Step 1 of 1. Genes: TPK1 (A0A667FHT8)
  thiamine + UTP = thiamine diphosphate + UMP + H(+) [RHEA:79423]

Pathway: thiamine diphosphate biosynthesis (cofactor biosynthesis) in Lynx canadensis.
